Organism: Pedobacter cryoconitis. Proteins placed by automatic annotation (unreviewed entries).

Sub-pathway: chorismate from D-erythrose 4-phosphate and phosphoenolpyruvate
Step 3 of 7: 3-dehydroquinate dehydratase (EC 4.2.1.10). Genes: aroQ (AY601_1424, A0A127VAZ4)
  3-dehydroquinate = 3-dehydroshikimate + H2O [RHEA:21096]
Step 5 of 7: shikimate kinase (EC 2.7.1.71). Genes: aroK (AY601_4774, A0A127VK02)
  shikimate + ATP = 3-phosphoshikimate + ADP + H(+) [RHEA:13121]
Step 6 of 7: 3-phosphoshikimate 1-carboxyvinyltransferase (EC 2.5.1.19). Genes: aroA (AY601_2978, A0A127VET5)
  3-phosphoshikimate + phosphoenolpyruvate = 5-O-(1-carboxyvinyl)-3-phosphoshikimate + phosphate [RHEA:21256]
Step 7 of 7: chorismate synthase (EC 4.2.3.5). Genes: aroC (AY601_2979, A0A127VEU6)
  5-O-(1-carboxyvinyl)-3-phosphoshikimate = chorismate + phosphate [RHEA:21020]

Pathway: chorismate biosynthesis (metabolic intermediate biosynthesis) in Pedobacter cryoconitis.
